Organism: Sphingobium lactosutens DS20. Proteins placed by automatic annotation (unreviewed entries).

Sub-pathway: L-cysteine from L-serine
Step 2 of 2: cysteine synthase (EC 2.5.1.47). Genes: RLDS_13310 (T0IXG9)
  O-acetyl-L-serine + hydrogen sulfide = L-cysteine + acetate [RHEA:14829]

Pathway: L-cysteine biosynthesis (amino-acid biosynthesis) in Sphingobium lactosutens DS20.
